GMP biosynthesis in Paracoccus aurantiacus

Class: Purine metabolism. Proteins placed by automatic annotation (unreviewed entries).

Sub-pathway: GMP from XMP (L-Gln route)
Step 1 of 1: GMP synthase (glutamine-hydrolyzing) (EC 6.3.5.2). Genes: guaA (FQV27_11725, A0A5C6S1B9)
  XMP + L-glutamine + ATP + H2O = GMP + L-glutamate + AMP + diphosphate + 2 H(+) [RHEA:11680]
